Solute transport > carrier-mediated transport > MFS superfamily > phosphate transporter (PHT4)
Micromonas commoda, MapMan bin assignment (PLAZA 5.0)

Identifier: 24.2.2.7
Parent bin: Solute transport > carrier-mediated transport > MFS superfamily

Genes assigned to this bin (6):
MCO02G404, MCO05G692, MCO07G358, MCO09G593, MCO11G154, MCO16G370
